UDP-N-acetyl-alpha-D-glucosamine biosynthesis in Cupriavidus nantongensis

Class: Nucleotide-sugar biosynthesis. Proteins placed by automatic annotation (unreviewed entries).

Sub-pathway: UDP-N-acetyl-alpha-D-glucosamine from N-acetyl-alpha-D-glucosamine 1-phosphate
Step 1 of 1: UDP-N-acetylglucosamine diphosphorylase (EC 2.7.7.23); glucosamine-1-phosphate N-acetyltransferase (EC 2.3.1.157). Genes: glmU (A2G96_02385, A0A142JF19)
  N-acetyl-alpha-D-glucosamine 1-phosphate + UTP + H(+) = UDP-N-acetyl-alpha-D-glucosamine + diphosphate [RHEA:13509]
  alpha-D-glucosamine 1-phosphate + acetyl-CoA = N-acetyl-alpha-D-glucosamine 1-phosphate + CoA + H(+) [RHEA:13725]
